L-aspartate degradation I

Organism: Ricinus communis
Source: CastorbeanCyc enzyme list, placed on PMN pathways by enzyme name (computationally predicted pathway/genome database)

Reactions in order:
1. L-aspartate + 2-oxoglutarate <=> oxaloacetate + L-glutamate (EC 2.6.1.1; ASPAMINOTRANS-RXN)
   enzyme: aspartate transaminase, encoded by 49441.T000001, 29912.T000227, 30015.T000012, 28738.T000001, 28815.T000001, 30147.T000438, 29794.T000144, 29794.T000145, 32285.T000001, 29848.T000123, 29877.T000004

Genes (11): 49441.T000001, 29912.T000227, 30015.T000012, 28738.T000001, 28815.T000001, 30147.T000438, 29794.T000144, 29794.T000145, 32285.T000001, 29848.T000123, 29877.T000004

Identifier: ASPARTATE-DEG1-PWY
Pathway class: L-aspartate Degradation
Evidence in the reference record: computational

Summary (from the reference record of this pathway):
In prokaryotes and eukaryotes the four-carbon amino acid aspartate is converted to the corresponding keto acid oxaloacetate by transamination using α-ketoglutarate as acceptor of the amino group. This reversible reaction also biosynthesizes aspartate (see pathway L-aspartate biosynthesis). Oxaloacetate is a tricarboxylic acid (TCA) cycle intermediate, as shown in the pathway link. Oxaloacetate can also be converted by phosphoenolpyruvate carboxykinase to phosphoenolpyruvate for use in gluconeogenesis (see pathway gluconeogenesis I). Aspartate is therefore a link between amino acid and carbohydrate metabolism. In addition, aspartate is a precursor for the biosynthesis of many other compounds including lysine, threonine, methionine and NAD+ (see aspartate superpathway and L-aspartate biosynthesis).

There are also several other routes for aspartate degradation. In mammals and most land vertebrates, aspartate can be degraded by entering the urea cycle at the point of citrulline, and is ultimately converted to fumarate (see pathway urea cycle). In another eukaryotic route, aspartate is degraded to malate as part of the reversible malate-aspartate shuttle found in liver, heart and kidney. This is one of several shuttle mechanisms used to transfer electrons from cytosolic NADH produced by glycolysis into the mitochondrion, because NADH itself cannot cross the inner mitochondrial membrane (see pathway L-aspartate degradation II). In prokaryotes, aspartate can be degraded to fumarate by aspartate ammonia-lyase (see pathway L-glutamate degradation II). [Voet04] [Gottschalk86] [Salway04a]
